Actinobacillus pleuropneumoniae 7311555
=======================================

Carbohydrate-active enzymes of this genome, by CAZy family (locus or protein name [GenBank protein]).
Taxonomy ID: 715
Lineage: cellular organisms; Bacteria; Pseudomonadati; Pseudomonadota; Gammaproteobacteria; Pasteurellales; Pasteurellaceae; Actinobacillus
Glycoside Hydrolases (GH) in 14 proteins; GlycosylTransferases (GT) in 38 proteins; Carbohydrate Esterases (CE) in 3 proteins; Carbohydrate-Binding Modules (CBM) in 7 proteins

GH2
  D1111_04940 [UKH16510.1]
GH3
  D1111_05530 [UKH16620.1]
GH20
  D1111_05435 [UKH16603.1]
GH23
  D1111_06880 (MltF) [UKH16856.1]
  D1111_03330 [UKH16212.1]
  D1111_08945 [UKH17213.1]
GH32
  D1111_10465 [UKH17491.1]
GH77
  D1111_06160 [UKH16734.1]
GH102
  D1111_04040 [UKH16346.1]
GH103
  D1111_03130 [UKH16172.1]
GHnc
  D1111_09345 (MltG) [UKH17285.1]
GT2
  D1111_02205 [UKH15998.1]
  D1111_07470 [UKH16956.1]
  D1111_09290 [UKH17277.1]
  D1111_08125 [UKH17062.1]
  D1111_05100 [UKH16537.1]
  D1111_07465 [UKH16955.1]
  D1111_09930 (PgaC) [UKH17391.1]
  D1111_07480 [UKH16958.1]
  D1111_05105 [UKH16538.1]
GT4
  D1111_08395 [UKH17113.1]
GT5
  D1111_01845 (GlgA) [UKH15927.1]
GT9
  D1111_04870 [UKH16497.1]
  D1111_07155 (WaaF) [UKH16898.1]
  D1111_00975 [UKH15772.1]
  D1111_02215 [UKH16000.1]
  D1111_07150 (RfaC) [UKH17534.1]
GT19
  D1111_00035 [UKH15596.1]
GT25
  D1111_05115 [UKH16540.1]
  D1111_05565 (fragment) [UKH16627.1]
  D1111_05570 (fragment) [UKH16628.1]
  D1111_04875 [UKH16498.1]
GT26
  D1111_07930 [UKH17029.1]
GT28
  D1111_00090 (MurG) [UKH15607.1]
GT30
  D1111_05635 [UKH16641.1]
GT32
  D1111_09635 [UKH17334.1]
GT35
  D1111_01850 [UKH15928.1]
  D1111_06120 [UKH16726.1]
GT41
  D1111_08400 [UKH17114.1]
GT51
  D1111_09385 (MrcB) [UKH17290.1]
  D1111_01020 [UKH15781.1]
  D1111_02500 [UKH16055.1]
GT56
  D1111_07940 [UKH17031.1]
GT107+GT107
  D1111_08710 [UKH17172.1]
GT119
  D1111_00085 (FtsW) [UKH15606.1]
  D1111_08215 (RodA) [UKH17080.1]
GT120
  D1111_07935 [UKH17030.1]
GT121
  D1111_05630 [UKH16640.1]
GT129
  D1111_05110 [UKH16539.1]
CE4+GH153
  D1111_09925 (PgaB) [UKH17390.1]
CE9
  D1111_09030 [UKH17226.1]
CE11
  D1111_00120 [UKH15613.1]
CBM13
  D1111_10050 [UKH17414.1]
CBM48+GH13
  D1111_01830 (GlgB) [UKH15924.1]
  D1111_01835 (GlgX) [UKH15925.1]
CBM50
  D1111_09970 [UKH17399.1]
  D1111_05655 [UKH17524.1]
  D1111_09960 [UKH17397.1]
  D1111_07665 (LysM) [UKH16991.1]